Organism: Homo sapiens

Predicted complexes listed under this subunit:
1. [this subunit], MMP12, STEAP4, SARAF [hu.MAP3]
2. [this subunit], FCER2, ITGAX [CFinder, Compleat]
3. [this subunit], MMP12, CFHR1, STEAP4, SARAF [hu.MAP3]
4. [this subunit], CLEC3B, ALOX15, MMP12, STEAP4, SARAF, NT5C3A [hu.MAP3]
5. OR6C70, APOL1, KLK10, PGLYRP1, DYSF, RAB3D, APOC1, [this subunit], CFI, PTPRC, ITGAM, SCGB1A1, NCF2, CAMP, FERMT3, DNAAF19, PADI2 [hu.MAP3]

Subunit: ITGB2